Pathway: Amino sugar and nucleotide sugar metabolism - Helicobacter suis
KEGG pathway hsh00520
Organism: Helicobacter suis (Prokaryotes > Bacteria > Campylobacterota > Helicobacter)
Projected from a reference pathway through KEGG orthologs, so not all of it need apply to this organism.
Class: Metabolism > Glycan biosynthesis and metabolism

UDP-MurNAc biosynthesis, Fru-6P => UDP-MurNAc (module M00995, complete in this genome)
Step 1: D-Fructose 6-phosphate => D-Glucosamine 6-phosphate. L-Glutamine + D-Fructose 6-phosphate <=> L-Glutamate + D-Glucosamine 6-phosphate (R00768, EC 2.6.1.16). Catalysed by glutamine---fructose-6-phosphate transaminase (isomerizing): glmS (NHP194022_13710).
Step 2: D-Glucosamine 6-phosphate <=> alpha-D-Glucosamine 1-phosphate. alpha-D-Glucosamine 1-phosphate <=> D-Glucosamine 6-phosphate (R02060, EC 5.4.2.10). Catalysed by phosphoglucosamine mutase: glmM (NHP194022_04450).
Step 3: alpha-D-Glucosamine 1-phosphate => N-Acetyl-alpha-D-glucosamine 1-phosphate. Acetyl-CoA + alpha-D-Glucosamine 1-phosphate <=> CoA + N-Acetyl-alpha-D-glucosamine 1-phosphate (R05332, EC 2.3.1.157). Catalysed by bifunctional UDP-N-acetylglucosamine pyrophosphorylase / glucosamine-1-phosphate N-acetyltransferase: glmU (NHP194022_06380).
Step 4: N-Acetyl-alpha-D-glucosamine 1-phosphate => UDP-N-acetyl-alpha-D-glucosamine. UTP + N-Acetyl-alpha-D-glucosamine 1-phosphate <=> Diphosphate + UDP-N-acetyl-alpha-D-glucosamine (R00416, EC 2.7.7.23). Catalysed by bifunctional UDP-N-acetylglucosamine pyrophosphorylase / glucosamine-1-phosphate N-acetyltransferase: glmU.
Step 5: UDP-N-acetyl-alpha-D-glucosamine => UDP-N-acetyl-3-(1-carboxyvinyl)-D-glucosamine. Phosphoenolpyruvate + UDP-N-acetyl-alpha-D-glucosamine <=> UDP-N-acetyl-3-(1-carboxyvinyl)-D-glucosamine + Orthophosphate (R00660, EC 2.5.1.7). Catalysed by UDP-N-acetylglucosamine 1-carboxyvinyltransferase: murA (NHP194022_13610).
Step 6: UDP-N-acetyl-3-(1-carboxyvinyl)-D-glucosamine => UDP-N-acetylmuramate. UDP-N-acetylmuramate + NAD+ <=> UDP-N-acetyl-3-(1-carboxyvinyl)-D-glucosamine + NADH + H+ (R03191, EC 1.3.1.98). Catalysed by UDP-N-acetylmuramate dehydrogenase: murB (NHP194022_11630). Alternatively: UDP-N-acetylmuramate + NADP+ <=> UDP-N-acetyl-3-(1-carboxyvinyl)-D-glucosamine + NADPH + H+ (R03192, EC 1.3.1.98). Catalysed by UDP-N-acetylmuramate dehydrogenase: murB.

UDP-Glc biosynthesis, Glc => UDP-Glc (module M00549, partly present)
Step 1: alpha-D-Glucose => alpha-D-Glucose 6-phosphate. Reaction R01786 or R02189. No gene is listed for this step.
Step 2: alpha-D-Glucose 6-phosphate <=> D-Glucose 1-phosphate. D-Glucose 1-phosphate <=> alpha-D-Glucose 6-phosphate (R00959, EC 5.4.2.2). Catalysed by phosphomannomutase / phosphoglucomutase: algC (NHP194022_06520).
Step 3: D-Glucose 1-phosphate <=> UDP-glucose. UTP + D-Glucose 1-phosphate <=> Diphosphate + UDP-glucose (R00289, EC 2.7.7.9). Catalysed by UTP--glucose-1-phosphate uridylyltransferase: galU (NHP194022_13630).

GDP-Man biosynthesis, Man => GDP-Man (module M01015, partly present)
Step 1: D-Mannose => D-Mannose 6-phosphate. Reaction R01326. No gene is listed for this step.
Step 2: D-Mannose 6-phosphate <=> D-Mannose 1-phosphate (R01818, EC 5.4.2.8). Catalysed by phosphomannomutase / phosphoglucomutase: algC.
Step 3: D-Mannose 1-phosphate <=> GDP-mannose. GTP + D-Mannose 1-phosphate <=> Diphosphate + GDP-mannose (R00885, EC 2.7.7.13). Catalysed by mannose-1-phosphate guanylyltransferase: manC (NHP194022_10900).

Further reactions
  UDP-glucose <=> UDP-alpha-D-galactose (R00291, EC 5.1.3.2). Catalysed by UDP-glucose 4-epimerase: galE (NHP194022_09680).
  alpha-D-Glucose 6-phosphate <=> beta-D-Fructose 6-phosphate (R02740, EC 5.3.1.9). Catalysed by glucose-6-phosphate isomerase: pgi (NHP194022_01400).
  alpha-D-Glucose 6-phosphate <=> D-Fructose 6-phosphate (R13199, EC 5.3.1.9). Catalysed by glucose-6-phosphate isomerase: pgi.

Modules complete in this genome
  UDP-GlcNAc biosynthesis, prokaryotes, Fru-6P => UDP-GlcNAc (M00909)
  UDP-MurNAc biosynthesis, Fru-6P => UDP-MurNAc (M00995)
